Ubiquinone biosynthesis in Vanessa tameamea

Class: Cofactor biosynthesis. Proteins placed by automatic annotation (unreviewed entries).

Member: 2-methoxy-6-polyprenyl-1,4-benzoquinol methylase (EC 2.1.1.201). Genes: LOC113395232 (A0A8B8HXY2)
  a 2-methoxy-6-(all-trans-polyprenyl)benzene-1,4-diol + S-adenosyl-L-methionine = a 5-methoxy-2-methyl-3-(all-trans-polyprenyl)benzene-1,4-diol + S-adenosyl-L-homocysteine + H(+) [RHEA:28286]
Member: 3-demethylubiquinol 3-O-methyltransferase (EC 2.1.1.64); polyprenyldihydroxybenzoate methyltransferase (EC 2.1.1.114). Genes: LOC113400869 (A0A8B8IGY1)
  a 3-demethylubiquinol + S-adenosyl-L-methionine = a ubiquinol + S-adenosyl-L-homocysteine + H(+) [RHEA:44380]
  a 3-demethylubiquinone + S-adenosyl-L-methionine = a ubiquinone + S-adenosyl-L-homocysteine [RHEA:81215]
  a 3,4-dihydroxy-5-(all-trans-polyprenyl)benzoate + S-adenosyl-L-methionine = a 4-hydroxy-3-methoxy-5-(all-trans-polyprenyl)benzoate + S-adenosyl-L-homocysteine + H(+) [RHEA:44452]
Member: 4-hydroxybenzoate polyprenyltransferase (EC 2.5.1.39). Genes: LOC113392147 (A0A8B8HL84)
  an all-trans-polyprenyl diphosphate + 4-hydroxybenzoate = a 4-hydroxy-3-(all-trans-polyprenyl)benzoate + diphosphate [RHEA:44504]
Member: 3-demethoxyubiquinol 3-hydroxylase (EC 1.14.99.60). Genes: LOC113394068 (A0A8B8HTS9)
  a 5-methoxy-2-methyl-3-(all-trans-polyprenyl)benzene-1,4-diol + AH2 + O2 = a 3-demethylubiquinol + A + H2O [RHEA:50908]
Member: 4-hydroxy-3-methoxy-5-polyprenylbenzoate decarboxylase (EC 4.1.1.130). Genes: LOC113392287 (A0A8B8HLS3)
  a 4-hydroxy-3-methoxy-5-(all-trans-polyprenyl)benzoate + H(+) = a 2-methoxy-6-(all-trans-polyprenyl)phenol + CO2 [RHEA:81179]
Other members. Genes: LOC113393903 (A0A8B8HQB4)
